NAD Metabolism in Melioribacter roseus P3M 2
Subsystem of EMBL GEMs Melioribacter roseus P3M 2, a genome-scale metabolic model of Melioribacter roseus P3M 2. It holds 6 reactions and 4 genes.
The model file names no subsystems; reactions are grouped by the subsystem or pathway that their identifiers have in BiGG, VMH, KEGG or MetaCyc, so a group may be only a fragment of its pathway.

1. Nicotinate-mononucleotide adenylyltransferase, EC 6.3.5.1
   ATP + Deamino-NAD+ + L-Glutamine + H2O → AMP + L-Glutamate + H+ + NAD+ + Diphosphate  (cytosol)
   Genes: WP_014856639.1

2. Nicotinamide ribonucleotide phosphohydrolase, EC 3.1.3.5
   H2O + NMN → Phosphate + N Ribosylnicotinamide C11H15N2O5  (cytosol)
   Genes: WP_014856969.1

3. Purine nucleoside phosphorylase, EC 2.4.2.1
   Phosphate + N Ribosylnicotinamide C11H15N2O5 ⇌ H+ + Nicotinamide + Alpha-D-Ribose 1-phosphate  (cytosol)
   Genes: WP_014856772.1 or WP_014857121.1

4. Nucleotide phosphatase, EC 2.4.2.1
   H+ + Nicotinate + Alpha-D-Ribose 1-phosphate → Phosphate + Nicotinate D-ribonucleoside  (cytosol)
   Genes: WP_014856772.1

5. Nicotinate D-ribonucleotide synthase (ATP), EC 2.7.1.173
   ATP + Nicotinate D-ribonucleoside → ADP + H+ + Nicotinate D-ribonucleotide  (cytosol)

6. 5'-nucleotidase, EC 3.1.3.5
   H2O + Nicotinate D-ribonucleotide → Phosphate + Nicotinate D-ribonucleoside  (cytosol)
   Genes: WP_014856969.1